A KEGG organism pathway
Organism: Agrilactobacillus fermenti (Prokaryotes > Bacteria > Bacilli > Agrilactobacillus)
The steps and any description are KEGG's general ones. This genome's genes are matched to them by orthology.
Only part of this genome's gene assignments is listed here.

[Reactions]
* Coproporphyrinogen III => Protoporphyrinogen IX. Coproporphyrinogen III + 2 S-Adenosyl-L-methionine <=> Protoporphyrinogen IX + 2 CO2 + 2 L-Methionine + 2 5'-Deoxyadenosine (R06895, EC 1.3.98.3). Catalysed by oxygen-independent coproporphyrinogen III oxidase: hemW (ACNAN0_06335).
* Protoporphyrin => Heme. Protoporphyrin + Fe2+ <=> Heme + 2 H+ (R00310, EC 4.98.1.1). Catalysed by protoporphyrin/coproporphyrin ferrochelatase: hemH (ACNAN0_03025), hemH (ACNAN0_04570).
* Coproporphyrin III => Fe-coproporphyrin III. Fe-coproporphyrin III + 2 H+ <=> Coproporphyrin III + Fe2+ (R11329, EC 4.99.1.9). Catalysed by protoporphyrin/coproporphyrin ferrochelatase: hemH.
* Fe-coproporphyrin III => Heme. Fe-coproporphyrin III + 2 Hydrogen peroxide <=> Heme + 2 CO2 + 4 H2O (R11522, EC 1.3.98.5). Catalysed by hydrogen peroxide-dependent heme synthase: hemQ (ACNAN0_04560).

The pathway described above: Porphyrin metabolism - Agrilactobacillus fermenti
KEGG pathway afk00860
Class: Metabolism > Metabolism of cofactors and vitamins
